Organism: Paracoccus zhejiangensis. Proteins placed by automatic annotation (unreviewed entries).

Sub-pathway: dUMP from dCTP (dUTP route)
Step 2 of 2: dUTP diphosphatase (EC 3.6.1.23). Genes: dut (CX676_02660, A0A2H5F3J6)
  dUTP + H2O = dUMP + diphosphate + H(+) [RHEA:10248]

Pathway: dUMP biosynthesis (pyrimidine metabolism) in Paracoccus zhejiangensis.
